Phospholipase C-mediated cascade: FGFR1

Organism: Sus scrofa
Source: Reactome R-SSC-5654219

Inferred computationally, by protein orthology, from the curated human pathway; names of forms and residue numbers follow that pathway's proteins.

Evidence (PubMed): 1656221, 10579907, 15863030

Part of: Downstream signaling of activated FGFR1

Steps in order:

1. Activated FGFR1 binds PLCG1
Inputs: Activated FGFR1 + PIP3 + PLCG1
Outputs: activated FGFR1:PLCG1
Compartment: plasma membrane
Where:
  Activated FGFR1 = any of Activated FGFR1b homodimer, Activated FGFR1c homodimer, Activated FGFR1c bound to FGF23:Klotho
  Activated FGFR1b homodimer = complex of HS, 2 FGFR1b-binding FGFs, p-8Y-FGFR1b dimer
  HS = heparan sulfate
  FGFR1b-binding FGFs = any of FGF1, FGF2(143-288), FGF3, FGF10, FGF22
  p-8Y-FGFR1b dimer = complex of 2 p-8Y-FGFR1b (FGFR1)
  p-8Y-FGFR1b (FGFR1): with O4'-phospho-L-tyrosine at 463, O4'-phospho-L-tyrosine at 583, O4'-phospho-L-tyrosine at 585, O4'-phospho-L-tyrosine at 653, O4'-phospho-L-tyrosine at 654, O4'-phospho-L-tyrosine at 730, O4'-phospho-L-tyrosine at 766, O4'-phospho-L-tyrosine at 776
  Activated FGFR1c homodimer = complex of 2 FGFR1c-binding FGFs, 2 p-8Y-FGFR1c (FGFR1), HS
  FGFR1c-binding FGFs = any of FGF1, FGF2(143-288), FGF4, FGF5-1, FGF6, FGF8-1, FGF9, FGF17-1, FGF20, GalNAc-T178-FGF23(25-251)
  GalNAc-T178-FGF23(25-251): with O-(N-acetylamino)galactosyl-L-threonine at 178
  p-8Y-FGFR1c (FGFR1): with O4'-phospho-L-tyrosine at 463, O4'-phospho-L-tyrosine at 583, O4'-phospho-L-tyrosine at 585, O4'-phospho-L-tyrosine at 653, O4'-phospho-L-tyrosine at 654, O4'-phospho-L-tyrosine at 730, O4'-phospho-L-tyrosine at 766, O4'-phospho-L-tyrosine at 776
  Activated FGFR1c bound to FGF23:Klotho = complex of 2 p-8Y-FGFR1c (FGFR1), HS, 2 Klotho bound to FGF23
  Klotho bound to FGF23 = complex of Klotho homodimer, FGF23(25-251)
  Klotho homodimer = complex of 2 Klotho
  Klotho = any of Membrane-bound Klotho homodimer, Secreted Klotho homodimer
  Membrane-bound Klotho homodimer = complex of 2 Homologues of KL-1
  Homologues of KL-1 = any of KL-1
  Secreted Klotho homodimer = complex of 2 Homologues of KL-2
  Homologues of KL-2 = any of KL-2
  PIP3 = 1-phosphatidyl-1D-myo-inositol 3,4,5-trisphosphate(7-)
  activated FGFR1:PLCG1 = complex of Activated FGFR1, PIP3, PLCG1
Evidence (PubMed): 10652257, 1656221, 9430633, 16844695
Follows, from another pathway: Autocatalytic phosphorylation of FGFR1b (in FGFR1b ligand binding and activation); Autocatalytic phosphorylation of FGFR1c (in FGFR1c ligand binding and activation); Autocatalytic phosphorylation of Klotho-bound FGFR1c (in FGFR1c and Klotho ligand binding and activation)
Leads to: step 2

2. Activated FGFR1 phosphorylates PLCG1
Inputs: activated FGFR1:PLCG1 [plasma membrane] + 4 ATP [cytosol]
Outputs: 4 ADP [cytosol] + activated FGFR1:p-4Y-PLCG1 [plasma membrane]
Catalysed by: activated FGFR1:PLCG1 [plasma membrane], protein tyrosine kinase activity (EC 2.7.10.2)
Where:
  activated FGFR1:p-4Y-PLCG1 = complex of phospho-PLCG1 {O4'-phospho-L-tyrosine at 472, O4'-phospho-L-tyrosine at 771, O4'-phospho-L-tyrosine at 783, O4'-phospho-L-tyrosine at 1253}, Activated FGFR1
Evidence (PubMed): 10579907
Leads to: step 3

3. p-4Y-PLCG1 dissociates from activated FGFR1
Inputs: activated FGFR1:p-4Y-PLCG1
Outputs: phospho-PLCG1 {O4'-phospho-L-tyrosine at 472, O4'-phospho-L-tyrosine at 771, O4'-phospho-L-tyrosine at 783, O4'-phospho-L-tyrosine at 1253} + Activated FGFR1
Compartment: plasma membrane
Evidence (PubMed): 10579907

Members (17): A0A286ZJU7, FGF1, FGF10, FGF17, FGF2, FGF20, FGF22, FGF23, FGF3, FGF4, FGF5, FGF6, FGF8, FGF9, FGFR1, KL, PLCG1